Glycolysis in Acidihalobacter prosperus

Class: Carbohydrate degradation. Proteins placed by automatic annotation (unreviewed entries).

Sub-pathway: D-glyceraldehyde 3-phosphate and glycerone phosphate from D-glucose
Step 2 of 4: glucose-6-phosphate isomerase (EC 5.3.1.9). Genes: pgi (Thpro_023020, A0A1A6C2J5)
  alpha-D-glucose 6-phosphate = beta-D-fructose 6-phosphate [RHEA:11816]
Step 3 of 4: diphosphate--fructose-6-phosphate 1-phosphotransferase (EC 2.7.1.90). Genes: pfp (Thpro_021793, A0A1A6C4J3)
  beta-D-fructose 6-phosphate + diphosphate = beta-D-fructose 1,6-bisphosphate + phosphate + H(+) [RHEA:13613]
Step 4 of 4: fructose-bisphosphate aldolase (EC 4.1.2.13). Genes: Thpro_022367 (A0A1A6C0M5)
  beta-D-fructose 1,6-bisphosphate = D-glyceraldehyde 3-phosphate + dihydroxyacetone phosphate [RHEA:14729]

Sub-pathway: D-glyceraldehyde 3-phosphate from glycerone phosphate
Step 1 of 1: triose-phosphate isomerase (EC 5.3.1.1). Genes: tpiA (Thpro_020058, A0A1A6C708)
  D-glyceraldehyde 3-phosphate = dihydroxyacetone phosphate [RHEA:18585]

Sub-pathway: pyruvate from D-glyceraldehyde 3-phosphate
Step 2 of 5: phosphoglycerate kinase (EC 2.7.2.3). Genes: pgk (Thpro_022369, A0A1A6C0P3)
  (2R)-3-phosphoglycerate + ATP = (2R)-3-phospho-glyceroyl phosphate + ADP [RHEA:14801]
Step 3 of 5: phosphoglycerate mutase (2,3-diphosphoglycerate-dependent) (EC 5.4.2.11); phosphoglycerate mutase (2,3-diphosphoglycerate-independent) (EC 5.4.2.12). Genes: gpmI (Thpro_022499, A0A1A6C123)
  (2R)-2-phosphoglycerate = (2R)-3-phosphoglycerate [RHEA:15901]
Step 4 of 5: phosphopyruvate hydratase (EC 4.2.1.11). Genes: eno (Thpro_020377, A0A1A6C7Y0)
  (2R)-2-phosphoglycerate = phosphoenolpyruvate + H2O [RHEA:10164]
Step 5 of 5: pyruvate kinase (EC 2.7.1.40). Genes: Thpro_022368 (A0A1A6C0N9), Thpro_020245 (A0A1A6C7K6)
  pyruvate + ATP = phosphoenolpyruvate + ADP + H(+) [RHEA:18157]

Not placed at a step:
Other members. Genes: Thpro_022238 (A0A1A6C0A3)
